Organism: Streptococcus sinensis. Proteins placed by automatic annotation (unreviewed entries).

Sub-pathway: FMN from riboflavin (ATP route)
Step 1 of 1: riboflavin kinase (EC 2.7.1.26); FAD synthase (EC 2.7.7.2). Genes: SSIN_0536 (A0A0A0DL24)
  riboflavin + ATP = FMN + ADP + H(+) [RHEA:14357]
  FMN + ATP + H(+) = FAD + diphosphate [RHEA:17237]

Pathway: FMN biosynthesis (cofactor biosynthesis) in Streptococcus sinensis.
